Organism: Oropetium thomaeum
Source: MapMan bin assignment (PLAZA 5.0)

Genes assigned to this bin (1):
- Ot_Chr10_g26484

MapMan bin: Secondary metabolism > terpenoids > carotenoid biosynthesis > carotenes > zeta-carotene isomerase (Z-ISO)
Identifier: 9.1.6.1.3
Parent bin: Secondary metabolism > terpenoids > carotenoid biosynthesis > carotenes
